A KEGG organism pathway
Organism: Scheffersomyces stipitis (Eukaryotes > Fungi > Ascomycetes > Pichiomycetes)
Projected from a reference pathway through KEGG orthologs, so not all of it need apply to this organism.

Genes
- HAT3 (PICST_40760): subunit of histone acetyltransferase [K10752]
- MSI1 (PICST_47485): chromatin assembly complex, subunit 3 [K10752]
- HAT2 (PICST_61538): histone acetyltransferase subunit [K10752]
- PICST_80064: predicted protein [K06689; EC 2.3.2.23]
- [EC:2.3.2.23]
- PICST_53771: Zn-finger like protein [K10276; EC 1.14.11.27]
- PICST_32591: predicted protein [K03094]
- UBP15 (PICST_90001): Ubiquitin carboxyl-terminal hydrolase [K11838; EC 3.4.19.12]
- CKB1 (PICST_81982): casein kinase II, regulatory (beta) subunit [K03115]
- PICST_83851: predicted protein [K03115]
- PICST_81872: WD-repeat domain protein [K11805]
- IPI1 (PICST_91441): protein involved in rRNA processing [K14827]
- SWD3 (PICST_32006): WD domain protein [K14963]
- PICST_57812: histone deacetylase [K06067; EC 3.5.1.98]
- RPD3 (PICST_81035): histone deacetylase transcription modifier [K06067; EC 3.5.1.98]

Name of this pathway: Polycomb repressive complex - Scheffersomyces stipitis
KEGG pathway pic03083
Class: Genetic Information Processing > Chromosome
